Organism: Mus musculus (translated from human by orthology)
Evidence: text mining, prediction, high-throughput screens or automatic expansion of pathway diagrams; not curated as such by hand

Text-mined or predicted regulation:
Transcription factors without a cited paper, each regulates transcription of [this gene product]: E2f1 [ARACNe-GTEx, PAZAR, DoRothEA confidence D]; E2f5, Hmbox1, Mafg, Nfe2l1, Onecut1, Spib [ReMap, DoRothEA confidence D]; Esr1, Ets1, Fos, Tfap2c [PAZAR, DoRothEA confidence D]; Max, Nfe2, Usf1, Usf2 [ENCODE-proximal]; Mitf [HOCOMOCO, PAZAR, DoRothEA confidence C]

Target: Sgo1
Identifier: Q9CXH7
Protein name: Shugoshin 1